Protoheme biosynthesis in Microbacterium esteraromaticum

Class: Porphyrin-containing compound metabolism. Proteins placed by automatic annotation (unreviewed entries).

Member: coproporphyrin ferrochelatase (EC 4.99.1.9). Genes: cpfC (FM104_04290, A0A1R4IWB2)
  Fe-coproporphyrin III + 2 H(+) = coproporphyrin III + Fe(2+) [RHEA:49572]
